DTDP-L-rhamnose biosynthesis in Faecalibacter rhinopitheci

Class: Carbohydrate biosynthesis. Proteins placed by automatic annotation (unreviewed entries).

Member: dTDP-4-dehydrorhamnose 3,5-epimerase (EC 5.1.3.13). Genes: rfbC (IM532_05235, A0A8J7FM35)
  dTDP-4-dehydro-6-deoxy-alpha-D-glucose = dTDP-4-dehydro-beta-L-rhamnose [RHEA:16969]
Member: dTDP-4-dehydrorhamnose reductase (EC 1.1.1.133). Genes: rfbD (IM532_05240, A0A8J7K3U1)
  dTDP-beta-L-rhamnose + NADP(+) = dTDP-4-dehydro-beta-L-rhamnose + NADPH + H(+) [RHEA:21796]
